Clusters of the STRING functional association network
Organism: Caenorhabditis elegans
Each line gives the genes, then the name.

gst-38, gst-2, gst-36, W01A11.1, W10C8.4, gst-28 -> Mixed, incl. Epoxide hydrolase, and Glutathione S-transferase, C-terminal domain
C44B7.7, C53D5.5, E01A2.1, gcs-1, H14N18.4, gss-1, T03D8.6, anp-1, lap-2, Y38F2AR.12, Y7A9A.1 -> Glutathione synthesis and recycling
E01A2.1, gcs-1, H14N18.4, gss-1, anp-1 -> Glutathione biosynthetic process, and Gamma-glutamyltranspeptidase, large subunit, C-terminal domain
cdr-1, bcmo-2, pcs-1, cyp-14A4, gst-9, mtl-2, cyp-13A4, T24H10.4, hmt-1, Y45G12C.4, bcmo-1 -> Mixed, incl. Detoxification of copper ion, and Carotenoid oxygenase
pcs-1, gst-9, mtl-2, cyp-13A4, T24H10.4, hmt-1 -> Mixed, incl. Detoxification of copper ion, and Cadmium
gsto-2, C07D8.6, anat-1, sdz-8, C55A6.6, brap-2, drl-1, F20D6.11, F20G2.1, F20G2.2, F25D1.5, F35E8.1, F56A4.4, ugt-13, cdr-4, cdr-6, dhs-8, cyp-33C8, dhs-23, ugt-50, nhr-115, ugt-16, ZK228.3, ZK829.7 -> Mixed, incl. Enoyl-(Acyl carrier protein) reductase, and Glutathione S-transferase, N-terminal domain
gsto-2, C07D8.6, anat-1, sdz-8, C55A6.6, brap-2, F20D6.11, F20G2.1, F20G2.2, F25D1.5, F56A4.4, ugt-13, dhs-8, dhs-23, ugt-16, ZK228.3, ZK829.7 -> Mixed, incl. Enoyl-(Acyl carrier protein) reductase, and Aldo-keto reductase (NADP) activity
gsto-2, C07D8.6, sdz-8, C55A6.6, brap-2, F20G2.1, F25D1.5, F56A4.4, ugt-13, dhs-8, dhs-23, ugt-16 -> Mixed, incl. Enoyl-(Acyl carrier protein) reductase, and Methylarsonate reductase activity
C07D8.6, C55A6.6, F20G2.1, F25D1.5, F56A4.4, dhs-23, ugt-16 -> Mixed, incl. Enoyl-(Acyl carrier protein) reductase, and Aldo/keto reductase, conserved site
gsto-2, sdz-8, brap-2, ugt-13, dhs-8 -> Mixed, incl. Methylarsonate reductase activity, and Ubiquitin Carboxyl-terminal Hydrolase-like zinc finger
anat-1, F20D6.11, F20G2.2, ZK228.3, ZK829.7 -> Mixed, incl. Rieske [2Fe-2S] domain, and Zinc-binding dehydrogenase
drl-1, F35E8.1, cdr-4, cdr-6, cyp-33C8, ugt-50, nhr-115 -> Mixed, incl. FAX/IsoI-like, and Ascorbate and aldarate metabolism
AC3.5, nhx-2, C01G5.5, pept-2, C07D8.5, C26B9.1, gcp-2.3, C35D10.6, ltah-1.1, best-9, C44B7.11, C46C11.4, C56G3.2, scl-15, lbp-3, F49B2.6, F53F1.2, F53F1.3, F54C9.7, F56C9.11, srb-13, pept-1, M106.3, R03G8.4, R03G8.6, pges-2, pes-9, T12E12.6, T16G12.1, T19H12.6, lbp-7, VB0395L.1, lbp-6, lbp-5, W07B8.4, Y39G8B.2, lbp-9, Y42A5A.1, Y53F4B.20, Y67D8C.9, Y97E10AR.2, ltah-1.2, ZC443.1, ZK1290.5, lbp-4 -> Mixed, incl. Peptidase family M1 domain, and Aldo/keto reductase family
AC3.5, nhx-2, pept-2, C07D8.5, C26B9.1, gcp-2.3, ltah-1.1, C44B7.11, C46C11.4, scl-15, F49B2.6, F54C9.7, F56C9.11, pept-1, R03G8.4, R03G8.6, pes-9, T12E12.6, T16G12.1, T19H12.6, VB0395L.1, W07B8.4, Y42A5A.1, Y53F4B.20, Y67D8C.9, Y97E10AR.2, ltah-1.2, ZK1290.5 -> Mixed, incl. Peptidase family M1 domain, and Regulation of fatty acid transport
AC3.5, C07D8.5, C26B9.1, gcp-2.3, C44B7.11, F49B2.6, R03G8.4, R03G8.6, T12E12.6, T16G12.1, T19H12.6, VB0395L.1, W07B8.4, Y42A5A.1, Y53F4B.20, Y67D8C.9, Y97E10AR.2, ZK1290.5 -> Peptidase family M1 domain, and Omega peptidase activity
AC3.5, F49B2.6, R03G8.6, T12E12.6, T16G12.1, T19H12.6, W07B8.4, Y42A5A.1, Y53F4B.20, Y67D8C.9 -> Peptidase family M1 domain
AC3.5, R03G8.6, T12E12.6, T16G12.1, Y67D8C.9 -> Peptidase M1, membrane alanine aminopeptidase
nhx-2, ltah-1.1, F54C9.7, pept-1, pes-9, ltah-1.2 -> Regulation of fatty acid transport, and Dipeptidase activity
C01G5.5, C35D10.6, best-9, C56G3.2, lbp-3, F53F1.2, F53F1.3, srb-13, M106.3, pges-2, lbp-7, lbp-6, lbp-5, Y39G8B.2, lbp-9, ZC443.1, lbp-4 -> Aldo-keto reductase, and Cytosolic fatty-acid binding
C01G5.5, C56G3.2, lbp-3, F53F1.2, F53F1.3, M106.3, lbp-7, lbp-6, lbp-5, lbp-9, ZC443.1, lbp-4 -> Cytosolic fatty-acid binding, and alditol:NADP+ 1-oxidoreductase activity
C01G5.5, C56G3.2, F53F1.3, M106.3, ZC443.1 -> alditol:NADP+ 1-oxidoreductase activity
lbp-3, lbp-7, lbp-6, lbp-5, lbp-4 -> Cytosolic fatty-acid binding
gna-1, C01B4.6, C01F1.3, C05C8.7, C14F11.6, tre-5, C26D10.4, C36A4.4, tag-335, gale-1, C50B6.7, bre-1, D1005.2, aagr-1, sqv-1, gfat-1, tre-4, tps-2, F21D5.1, F21D5.5, sqv-4, F32B5.6, chs-2, F52B11.2, F53B1.4, gyg-1, gmd-2, tre-1, F59B2.3, gob-1, K03H1.13, K08E3.5, lea-1, tag-96, R01B10.3, ger-1, R03E9.2, agl-1, T03F6.3, T04A8.7, tre-2, T10B10.8, pygl-1, gyg-2, tre-3, dcs-1, Y19D10A.16, gsy-1, Y47D9A.1, Y71G12B.6, ZK1058.3, tps-1, ZK632.4 -> Amino sugar and nucleotide sugar metabolism, and Starch and sucrose metabolism
gna-1, C01B4.6, C01F1.3, C05C8.7, C14F11.6, C26D10.4, C36A4.4, tag-335, gale-1, bre-1, D1005.2, sqv-1, gfat-1, F21D5.1, F21D5.5, sqv-4, chs-2, F52B11.2, F53B1.4, gmd-2, F59B2.3, K03H1.13, tag-96, ger-1, T03F6.3, Y19D10A.16, Y47D9A.1, Y71G12B.6, ZK1058.3, ZK632.4 -> Amino sugar and nucleotide sugar metabolism, and Galactose catabolism
C01B4.6, C01F1.3, C05C8.7, C14F11.6, C26D10.4, tag-335, gale-1, bre-1, D1005.2, sqv-1, F21D5.5, sqv-4, F52B11.2, F53B1.4, gmd-2, K03H1.13, tag-96, ger-1, Y19D10A.16, Y47D9A.1, Y71G12B.6, ZK1058.3, ZK632.4 -> Nucleotide-sugar biosynthetic process, and Galactose metabolic process
C01B4.6, C01F1.3, C05C8.7, C14F11.6, tag-335, gale-1, D1005.2, sqv-1, sqv-4, F52B11.2, F53B1.4, tag-96, Y19D10A.16, Y47D9A.1, Y71G12B.6, ZK1058.3, ZK632.4 -> Mixed, incl. Synthesis of GDP-mannose, and NAD(P)-binding domain
C01F1.3, C05C8.7, C14F11.6, tag-335, D1005.2, sqv-1, sqv-4, F52B11.2, F53B1.4, Y47D9A.1, Y71G12B.6, ZK632.4 -> Synthesis of GDP-mannose, and NAD(P)-binding domain
C01F1.3, C14F11.6, D1005.2, sqv-1, sqv-4, F53B1.4, Y71G12B.6 -> NAD(P)-binding domain, and Formation of the active cofactor, UDP-glucuronate
C05C8.7, tag-335, F52B11.2, Y47D9A.1, ZK632.4 -> Synthesis of GDP-mannose
C01B4.6, gale-1, tag-96, Y19D10A.16, ZK1058.3 -> Galactose metabolic process
C26D10.4, bre-1, F21D5.5, gmd-2, K03H1.13, ger-1 -> GDP-L-fucose metabolic process, and Polynucleotide kinase activity
gna-1, C36A4.4, gfat-1, F21D5.1, chs-2, F59B2.3, T03F6.3 -> Synthesis of UDP-N-acetyl-glucosamine, and Cell septum
tre-5, C50B6.7, aagr-1, tre-4, tps-2, gyg-1, tre-1, gob-1, K08E3.5, lea-1, agl-1, T04A8.7, tre-2, T10B10.8, pygl-1, gyg-2, tre-3, gsy-1, tps-1 -> Starch and sucrose metabolism, and Trehalose biosynthetic process
tre-4, tps-2, tre-1, gob-1, lea-1, tre-2, tre-3, tps-1 -> Trehalose metabolic process
gyg-1, K08E3.5, agl-1, T04A8.7, pygl-1, gyg-2, gsy-1 -> Glucan biosynthetic process, and Mannosyltransferase putative
B0024.13, algn-11, B0491.1, B0511.13, C02B10.3, C08B11.8, C08H9.3, C14A4.3, C27A12.9, piga-1, F01G4.5, algn-2, dsl-7, F17C11.7, F28C6.4, dpm-3, hpo-3, F35C11.4, F37B12.3, F38E1.9, F49E8.8, H43I07.3, K09E4.2, algn-14, R01B10.4, algn-13, T01G1.4, tag-189, hpo-4, pigv-1, hpo-5, T19B10.8, T20D3.8, T22C1.3, algn-1, T27F7.4, hpo-20, Y52B11C.1, Y56A3A.36, algn-7, dpm-1, ZC513.5, ZK180.3, ZK484.3 -> GPI anchor metabolic process, and Oligosaccharide-lipid intermediate biosynthetic process
B0491.1, B0511.13, C27A12.9, piga-1, F01G4.5, F17C11.7, F28C6.4, dpm-3, hpo-3, F35C11.4, F38E1.9, F49E8.8, R01B10.4, tag-189, hpo-4, pigv-1, hpo-5, T19B10.8, T20D3.8, T22C1.3, T27F7.4, Y52B11C.1, dpm-1, ZK484.3 -> GPI anchor metabolic process
B0491.1, C27A12.9, piga-1, F01G4.5, F17C11.7, dpm-3, hpo-3, F38E1.9, hpo-4, pigv-1, hpo-5, T19B10.8, T20D3.8, T22C1.3, T27F7.4, Y52B11C.1, dpm-1 -> Glycosylphosphatidylinositol (GPI)-anchor biosynthesis, and PGAP1-like protein
B0491.1, C27A12.9, F17C11.7, dpm-3, hpo-3, F38E1.9, hpo-4, pigv-1, hpo-5, T22C1.3, T27F7.4, dpm-1 -> Glycosylphosphatidylinositol (GPI)-anchor biosynthesis, and Mannosyltransferase complex
F17C11.7, hpo-3, hpo-4, hpo-5, T22C1.3 -> GPI-anchor transamidase complex
